# Novobiocin biosynthesis - Pampinifervens florentissimum
KEGG pathway pflo00401
Organism: Pampinifervens florentissimum (Prokaryotes > Bacteria > Aquificota > Pampinifervens)
The steps and any description are KEGG's general ones. This genome's genes are matched to them by orthology.
Only part of this genome's gene assignments is listed here.
Class: Metabolism > Biosynthesis of other secondary metabolites

## Reactions
  L-Tyrosine <=> 3-(4-Hydroxyphenyl)pyruvate. L-Tyrosine + 2-Oxoglutarate <=> 3-(4-Hydroxyphenyl)pyruvate + L-Glutamate (R00734, EC 2.6.1.1, 2.6.1.9). Catalysed by aspartate aminotransferase: G3M65_02265; histidinol-phosphate aminotransferase: hisC (G3M65_06135).
